# OMERI07G18590 targets (part 2 of 2)

Organism: Oryza meridionalis
Source: PlantRegMap
Method: promoter scan with the factor's binding motif, no further support

Genes with the motif in their promoter, continued:
OMERI05G13960, OMERI01G20040, OMERI02G03110, OMERI03G13080, OMERI02G17300, OMERI10G07780, OMERI10G13900, OMERI08G14720, OMERI09G09700, OMERI01G08450, OMERI09G08840, OMERI01G09890, OMERI03G00320, OMERI05G18790, OMERI03G06270, OMERI05G06890, OMERI11G11410, OMERI06G26950, OMERI07G10380, OMERI07G17070, OMERI10G04270, OMERI11G14820, OMERI02G24340, OMERI01G08990, OMERI03G32030,
OMERI10G11030, OMERI07G04190, OMERI02G00330, OMERI06G23790, OMERI06G22070, OMERI07G05400, OMERI01G33610, OMERI01G13030, OMERI08G15740, OMERI03G20910, OMERI03G17870, OMERI10G10580, OMERI07G20350, OMERI02G16810, OMERI01G04320, OMERI10G04370, OMERI08G14400, OMERI06G13640, OMERI03G16990, OMERI12G13000, OMERI03G24850, OMERI04G00470, OMERI04G22290, OMERI09G11950, OMERI12G01470,
OMERI05G22680, OMERI01G29930, OMERI02G03160, OMERI02G00170, OMERI07G04670, OMERI07G05670, OMERI03G21120, OMERI06G15360, OMERI04G21880, OMERI04G10090, OMERI03G06760, OMERI10G01430, OMERI09G05820, OMERI04G05190, OMERI01G31900, OMERI03G08210, OMERI02G14940, OMERI08G08070, OMERI03G33960, OMERI06G18040, OMERI09G05170, OMERI02G03670, NCRNA_1160, OMERI06G20620, OMERI02G08110,
OMERI06G10370, OMERI03G32450, OMERI03G09610, OMERI09G08120, OMERI04G11360, OMERI07G18830, OMERI03G16090, OMERI03G27150, OMERI08G11990, OMERI03G04540, OMERI02G20840, OMERI02G09150, OMERI05G06900, OMERI07G18060, OMERI08G14650, OMERI03G28870, OMERI04G00010, OMERI12G02140, OMERI02G25590, OMERI08G07250, OMERI09G07930, OMERI01G02340, OMERI03G08420, OMERI01G31790, OMERI02G20810,
OMERI02G13840, OMERI07G16660, OMERI06G24860, OMERI01G05620, OMERI03G18670, OMERI03G37900, OMERI01G41350, OMERI06G08860, OMERI05G19970, OMERI04G21620, OMERI03G21190, OMERI06G26220, OMERI02G05890, NCRNA_1897, OMERI02G06930, OMERI01G04930, OMERI07G07090, OMERI05G21680, OMERI01G22830, OMERI03G18860, OMERI04G21050, OMERI11G15450, OMERI11G08380, OMERI05G19030, NCRNA_1004,
OMERI02G34930, OMERI02G22900, OMERI11G15680, OMERI03G12630, OMERI04G00310, OMERI03G00440, OMERI07G14530, OMERI02G10920, OMERI06G09130, OMERI02G02150, OMERI05G17390, OMERI05G16240, OMERI05G21790, OMERI05G15510, OMERI02G33270, OMERI02G09120, OMERI08G10290, OMERI10G06130, OMERI03G01530, OMERI01G29210, OMERI06G18110, OMERI03G18850, TRNA_423, OMERI02G15960, OMERI01G26540,
OMERI02G22470, OMERI04G01720, OMERI03G37480, OMERI07G08530, OMERI03G32420, OMERI05G07330, OMERI04G24670, OMERI11G18690, OMERI12G01370, OMERI09G04360, OMERI02G03360, TRNA_396, OMERI07G02710, OMERI03G05630, OMERI08G02150, OMERI08G16740, OMERI04G16060, OMERI06G16370, OMERI08G04390, OMERI11G00330, OMERI09G05930, OMERI01G08240, OMERI07G03290, OMERI06G11060, OMERI09G12840,
OMERI07G02120, OMERI02G04000, OMERI12G02070, OMERI07G18650, OMERI11G14700, OMERI01G39660, OMERI03G00300, OMERI06G12080, OMERI07G03200, OMERI07G02870, OMERI06G12760, OMERI06G15280, OMERI07G15290, OMERI07G14900, OMERI09G08100, OMERI03G10650, OMERI06G16110, OMERI09G12880, OMERI01G12800, OMERI08G15120, OMERI07G05200, TRNA_479, OMERI02G05120, OMERI02G26620, OMERI07G05120,
OMERI05G13410, OMERI03G06350, OMERI02G01770, OMERI10G10920, OMERI04G24220, OMERI12G08280, OMERI03G31430, OMERI04G14530, OMERI01G06450, OMERI05G17790, OMERI02G32560, OMERI02G12840, OMERI07G13870, OMERI10G11600, OMERI03G31380, OMERI07G09310, OMERI08G03940, OMERI07G09980, OMERI10G02150, OMERI11G02040, OMERI05G23520, OMERI07G14950, OMERI10G12400, OMERI05G16970, OMERI01G02800,
OMERI03G05000, OMERI05G10290, OMERI06G25410, OMERI04G04620, OMERI03G26190, OMERI08G14150, OMERI02G20140, OMERI08G14760, OMERI10G13390, OMERI11G17750, OMERI06G01670, OMERI06G22760, OMERI02G22000, OMERI06G00040, OMERI09G12790, OMERI01G00590, OMERI11G13470, OMERI03G26950, OMERI12G07330, OMERI01G27630, OMERI03G28950, OMERI10G07000, OMERI02G16470, OMERI03G27880, OMERI02G17600,
OMERI05G08590, OMERI04G17870, OMERI02G19890, OMERI12G03310, OMERI04G03640, OMERI07G01060, OMERI01G05740, OMERI11G05940, OMERI04G05380, OMERI07G19300, OMERI01G08500, OMERI03G24540, NCRNA_6727, OMERI06G11890, OMERI04G04240, OMERI01G14780, OMERI03G37210, OMERI09G13540, OMERI07G07560, OMERI04G11860, OMERI01G16270, OMERI06G02270, OMERI07G18730, OMERI05G12810, OMERI03G27780,
OMERI01G07640, OMERI01G22280, OMERI03G12710, OMERI09G07170, OMERI07G02730, OMERI07G07870, OMERI10G03710, OMERI11G04650, OMERI01G30280, OMERI10G14960, OMERI01G42000, OMERI07G01480, OMERI04G01150, OMERI03G33880, OMERI01G33270, OMERI02G34690, OMERI06G12720, OMERI04G14480, OMERI02G17160, OMERI06G14810, OMERI01G12450, OMERI01G01650, OMERI08G04130, OMERI05G05470, OMERI02G16050,
OMERI08G13670, OMERI06G26590, OMERI03G10370, OMERI02G10570, OMERI05G19150, OMERI01G29220, OMERI06G13600, OMERI01G20930, OMERI12G12630, OMERI01G07340, OMERI06G15140, OMERI04G19640, OMERI09G14180, NCRNA_453, OMERI03G00910, OMERI04G09140, OMERI01G16900, OMERI03G32930, OMERI06G19340, OMERI08G18380, OMERI04G03260, OMERI05G01490, OMERI06G20110, OMERI05G20360, OMERI11G02730,
OMERI04G25150, OMERI06G01860, OMERI05G18120, OMERI11G12190, OMERI05G12540, OMERI01G09880, OMERI04G16140, OMERI03G14520, NCRNA_459, OMERI06G24170, OMERI07G10370, OMERI12G11420, OMERI01G27210, OMERI05G24050, OMERI03G21370, OMERI01G38790, OMERI03G21030, OMERI01G17480, OMERI12G06780, OMERI06G24580, OMERI12G04870, OMERI06G04560, OMERI03G00120, OMERI05G03910, OMERI10G13310,
OMERI08G13900, OMERI12G13510, OMERI09G08990, OMERI03G38040, OMERI01G37270, OMERI01G00470, OMERI07G06650, OMERI07G18000, OMERI08G02740, OMERI03G19000, OMERI08G01350, OMERI07G04000, OMERI06G08080, OMERI05G18810, OMERI10G03960, OMERI10G14450, OMERI07G00660, OMERI07G06340, OMERI02G31260, OMERI11G15490, OMERI05G19850, OMERI06G06310, OMERI02G25580, OMERI08G18760, OMERI03G32190,
NCRNA_7169, OMERI02G23880, OMERI12G12570, OMERI12G14250, OMERI02G33170, OMERI03G15250, OMERI03G17700, OMERI01G05160, OMERI07G01830, OMERI08G07460, OMERI02G28480, OMERI03G22600, OMERI12G04860, OMERI03G36890, OMERI10G11590, OMERI01G37560, OMERI09G10990, OMERI03G16660, OMERI11G09900, OMERI12G05150, OMERI01G39860, OMERI08G05240, OMERI11G09100, OMERI10G08120, OMERI07G15890,
OMERI04G00020, OMERI12G04990, OMERI03G34900, OMERI05G19540, OMERI01G18520, OMERI05G16830, OMERI01G01740, OMERI01G10900, OMERI09G11060, OMERI06G27730, OMERI01G00660, OMERI09G05010, OMERI02G07530, OMERI03G25390, TRNA_87, OMERI03G37620, OMERI02G16450, OMERI08G17170, OMERI05G13620, OMERI01G29090, NCRNA_388, OMERI04G01520, OMERI12G10580, OMERI05G00430, OMERI01G06700,
OMERI07G05000, OMERI06G24810, OMERI12G12040, OMERI06G06610, OMERI03G37510, OMERI04G14070, OMERI07G13630, OMERI03G10150, OMERI08G09130, OMERI10G02500, OMERI03G07090, OMERI03G27750, OMERI01G06060, OMERI06G07300, OMERI11G14860, OMERI01G28710, OMERI05G13700, OMERI03G33200, OMERI09G12580, OMERI08G01020, OMERI04G21950, OMERI03G33210, OMERI02G11080, OMERI07G06380, OMERI06G08000,
OMERI04G00220, OMERI09G08630, OMERI06G24680, OMERI08G16560, OMERI03G34700, OMERI04G07490, OMERI01G01560, OMERI05G19700, OMERI02G27500, OMERI05G21300, OMERI01G06300, OMERI08G01490, OMERI04G05850, NCRNA_1188, OMERI03G31720, OMERI03G10430, OMERI02G20440, OMERI07G11180, OMERI06G04590, OMERI02G10950, OMERI01G20750, OMERI01G39980, OMERI11G03030, OMERI06G18910, OMERI04G02190,
OMERI02G03550, NCRNA_240, OMERI06G03660, OMERI07G20410, OMERI08G16010, OMERI02G18260, OMERI09G04410, OMERI02G13900, OMERI04G23770, OMERI02G32700, OMERI01G09000, OMERI07G04530, OMERI02G15390, OMERI03G37180, OMERI03G06950, OMERI03G17580, OMERI05G21000, OMERI12G10930, OMERI12G06990, OMERI06G01900, OMERI02G10630, OMERI10G13300, OMERI11G15940, OMERI10G10260, OMERI01G17820,
OMERI04G10680, OMERI02G08100, OMERI06G23480, OMERI06G14260, OMERI02G26400, OMERI02G03590, OMERI11G02650, OMERI09G13790, OMERI01G26530, OMERI09G01270, OMERI07G17340, OMERI02G34490, OMERI06G25450, OMERI07G19610, OMERI02G07640, OMERI11G10500, OMERI06G03090, OMERI09G09920, OMERI07G00800, OMERI04G04520, OMERI02G12540, OMERI02G35520, OMERI06G04550, NCRNA_467, OMERI10G13020,
OMERI06G08910, OMERI01G37690, OMERI06G25420, OMERI10G04830, OMERI05G12920, OMERI09G10600, OMERI05G04890, OMERI02G06040, OMERI02G03140, OMERI06G22190, OMERI03G37870, OMERI06G02760, OMERI03G26670, OMERI01G09160, OMERI05G17850, OMERI06G19530, OMERI04G06840, OMERI02G18940, NCRNA_1379, OMERI07G08260, TRNA_217, OMERI11G17220, OMERI02G23850, OMERI09G07820, OMERI01G01880,
OMERI07G07250, OMERI08G08540, OMERI03G06290, OMERI03G35210, OMERI03G34610, OMERI04G05410, OMERI07G04890, NCRNA_924, OMERI06G18440, OMERI02G25230, OMERI06G22120, OMERI04G24550, OMERI11G12480, OMERI04G20330, OMERI10G02880, OMERI06G08240, OMERI07G14670, OMERI06G09610, OMERI02G22970, OMERI02G20690, OMERI02G01370, OMERI01G35830, OMERI06G16780, OMERI04G13610, OMERI03G24320,
OMERI03G22770, OMERI07G00780, OMERI04G23340, OMERI04G17060, OMERI02G23410, OMERI04G17630, OMERI04G02230, OMERI06G12640, OMERI03G30710, OMERI11G06370, TRNA_393, OMERI02G35010, OMERI02G08950, OMERI01G23660, OMERI01G33090, OMERI11G17390, OMERI10G10760, OMERI05G09850, OMERI07G17520, OMERI12G02680, OMERI06G15120, OMERI06G01270, OMERI03G35250, OMERI04G17460, OMERI05G19860,
OMERI06G12810, OMERI10G02930, OMERI01G18760, OMERI03G04450, OMERI07G15170, OMERI07G18660, OMERI05G12850, OMERI03G24900, OMERI01G37250, OMERI11G04740, OMERI06G12750, OMERI03G22270, OMERI11G00730, OMERI06G01700, NCRNA_988, OMERI11G09850, OMERI03G15780, OMERI11G14710, OMERI02G08030, OMERI09G12700, OMERI03G04760, OMERI01G36800, OMERI01G03570, OMERI02G02790, OMERI01G27040,
OMERI03G18600, OMERI03G36820, OMERI02G06350, OMERI01G34460, NCRNA_297, OMERI12G12650, OMERI11G10670, OMERI10G07690, EIF6, OMERI04G06720, OMERI11G03430, OMERI01G20740, OMERI04G08820, OMERI05G03480, OMERI12G13010, OMERI01G28520, OMERI02G29780, OMERI02G18500, OMERI04G25290, OMERI07G06390, OMERI03G03890, OMERI11G14490, OMERI08G18130, OMERI03G17960, OMERI07G01330,
OMERI10G12240, OMERI01G33880, OMERI06G09410, OMERI10G08260, OMERI02G00040, OMERI01G02540, OMERI05G15560, OMERI11G15040, OMERI06G20610, OMERI01G22440, OMERI03G22740, OMERI10G07500, OMERI09G02710, OMERI02G33440, OMERI03G21010, OMERI01G41030, OMERI11G08390, OMERI09G10650, OMERI09G14350, OMERI03G13370, OMERI01G29660, OMERI04G15610, OMERI05G12000, OMERI02G33870, OMERI10G10130,
OMERI02G15630, OMERI01G39870, OMERI06G24350, OMERI03G34630, OMERI04G11460, OMERI07G06220, OMERI06G04070, OMERI10G04440, OMERI09G05000, OMERI09G07740, OMERI10G04340, NCRNA_668, OMERI08G10690, OMERI07G07130, OMERI03G09290, OMERI03G31000, OMERI09G07380, OMERI10G11900, OMERI03G06300, OMERI07G19630, OMERI02G36270, OMERI06G15710, OMERI02G07380, OMERI01G17150, OMERI01G03450,
OMERI02G23220, OMERI02G13650, OMERI03G26890, OMERI06G23020, OMERI07G19750, OMERI03G13270, OMERI11G09910, OMERI05G11810, OMERI11G01390, OMERI03G09810, OMERI04G09710, OMERI08G10880, OMERI01G38400, OMERI01G22800, OMERI09G03940, OMERI12G13200, OMERI11G04170, OMERI10G02870, OMERI09G04710, OMERI11G10110, OMERI10G08070, OMERI07G06210, OMERI03G32200, OMERI04G02110, OMERI06G09910,
OMERI01G38210, OMERI01G08490, NCRNA_7221, OMERI01G05760, OMERI06G20570, OMERI11G07670, OMERI02G22260, OMERI05G24060, OMERI03G22470, OMERI07G08610, OMERI03G14710, OMERI01G29610, OMERI08G09460, OMERI01G35510, OMERI06G06720, OMERI12G02300, OMERI09G11100, OMERI10G00020, OMERI11G19120, OMERI01G39180, OMERI12G02030, OMERI03G33840, OMERI01G29290, OMERI09G03930, OMERI01G25810,
OMERI12G00630, OMERI04G12900, NCRNA_6719, OMERI03G12100, OMERI07G09880, OMERI11G11530, OMERI09G10770, OMERI03G24340, OMERI09G03620, OMERI06G19370, OMERI03G21440, OMERI03G13140, OMERI07G10150, OMERI07G13230, OMERI07G10660, OMERI01G11840, OMERI03G37820, OMERI03G24240, OMERI06G20380, OMERI08G09200, OMERI10G07030, OMERI05G11840, OMERI12G05190, OMERI08G18480, OMERI10G07040,
OMERI04G01430, OMERI11G11790, OMERI04G18830, OMERI01G28080, OMERI08G13920, OMERI07G13410, OMERI01G06360, OMERI12G02500, OMERI03G33320, OMERI11G02220, OMERI06G13830, OMERI05G09200, OMERI01G37490, OMERI06G25680, OMERI03G26330, OMERI01G36310, OMERI02G18480, OMERI03G03400, OMERI06G06090, OMERI05G18720, OMERI01G23570, OMERI02G29620, OMERI06G13880, OMERI07G08160, TRNA_86,
OMERI10G14330, OMERI02G28160, OMERI10G01700, OMERI01G29270, NCRNA_887, OMERI12G05270, NCRNA_204, OMERI06G22010, OMERI06G27170, OMERI12G12600, OMERI11G17740, OMERI05G00800, OMERI03G11770, OMERI07G16030, OMERI03G16940, OMERI06G19050, OMERI06G19010, NCRNA_831, OMERI01G06000, OMERI03G14910, OMERI11G10320, OMERI07G22040, OMERI02G14440, OMERI02G21890, OMERI02G01360,
OMERI09G05140, OMERI08G15370, OMERI01G39280, OMERI03G22900, OMERI05G01730, OMERI01G30460, OMERI04G14570, OMERI07G00920, OMERI01G25020, OMERI03G27580, OMERI01G14100, OMERI02G19380, OMERI08G08940, OMERI03G07650, OMERI11G17650, OMERI04G14100, OMERI02G12230, OMERI10G01850, OMERI01G23020, OMERI12G14500, OMERI01G33480, OMERI06G16100, OMERI02G14320, OMERI05G04510, OMERI01G29390,
OMERI11G09890, OMERI04G00140, OMERI01G35260, OMERI03G30100, OMERI06G25020, OMERI07G17630, OMERI01G30620, OMERI12G13940, OMERI12G08400, TRNA_559, OMERI07G02350, OMERI04G20790, OMERI05G08090, OMERI12G11580, OMERI07G12920, OMERI01G17740, OMERI03G27210, OMERI11G15240, OMERI04G09980, OMERI08G07340, OMERI10G07600, OMERI07G03110, OMERI11G02340, OMERI09G14360, OMERI06G18730,
OMERI07G22160, OMERI07G17150, OMERI07G00130, OMERI03G05320, OMERI05G16320, OMERI09G09230, OMERI05G01900, OMERI06G10980, OMERI02G29470, OMERI02G17920, OMERI01G13950, OMERI04G14660, OMERI01G11390, OMERI02G24620, OMERI04G25310, OMERI02G04810, OMERI01G16840, OMERI03G25610, OMERI10G07210, OMERI01G32340, OMERI01G06260, OMERI12G00190, OMERI01G18840, OMERI05G04850, OMERI02G24400,
OMERI08G08230, OMERI01G29120, OMERI03G15630, OMERI05G19610, OMERI11G12140, OMERI01G03610, OMERI12G02940, OMERI01G26350, OMERI05G04520, OMERI03G24350, OMERI08G18360, OMERI05G01390, OMERI12G10950, OMERI10G13270, OMERI03G00770, OMERI04G14520, OMERI06G24620, OMERI07G01680, OMERI06G24770, OMERI05G14930, OMERI04G20060, OMERI01G42020, OMERI01G37780, OMERI04G04360, OMERI07G17410,
OMERI03G18790, OMERI03G04860, OMERI12G09750, OMERI09G08260, OMERI05G08920, OMERI03G29030, NCRNA_747, OMERI11G08220, OMERI11G02710, OMERI07G16910, OMERI06G02580, OMERI09G02790, OMERI08G11210, OMERI08G05720, OMERI01G33510, OMERI01G17690, OMERI07G04850, OMERI09G08470, OMERI12G09290, OMERI03G28140, OMERI11G05070, OMERI06G27580, OMERI04G09490, OMERI03G10060, OMERI09G14820,
OMERI10G04920, OMERI12G14180, OMERI02G13890, OMERI07G09770, OMERI09G14420, OMERI07G09070, OMERI11G10470, OMERI05G15390, OMERI08G05490, OMERI10G13070, OMERI11G08750, OMERI05G09910, OMERI07G20800, OMERI09G09790, OMERI01G30600, OMERI12G08880, OMERI12G11320, OMERI02G02380, OMERI06G21100, OMERI12G05840, OMERI10G14240, OMERI03G20150, OMERI09G06830, OMERI05G05170, OMERI05G15000,
OMERI02G00550, OMERI06G23570, OMERI01G18050, OMERI02G28400, OMERI05G14870, OMERI04G09770, OMERI11G05090, OMERI06G02930, OMERI06G21850, OMERI04G15500, OMERI02G14740, OMERI04G23450, OMERI04G12780, OMERI02G03930, NCRNA_7005, OMERI08G04280, OMERI03G17670, OMERI12G12800, OMERI01G30470, OMERI01G31970, OMERI03G34340, OMERI07G14200, OMERI07G04150, OMERI02G29170, OMERI07G16470,
OMERI02G11430, OMERI07G17900, OMERI02G28120, OMERI04G06220, OMERI01G08960, OMERI12G10050, OMERI04G13780, OMERI01G39880, OMERI08G09650, OMERI08G16940, OMERI04G13990, OMERI10G05310, OMERI05G05080, OMERI04G23280, OMERI04G23020, OMERI03G26240, OMERI06G24220, OMERI02G02910, OMERI11G09550, OMERI01G12250, OMERI01G11830, OMERI02G23380, OMERI11G16650, OMERI03G24670, OMERI01G24210,
OMERI09G10340, OMERI02G02320, OMERI10G13930, OMERI08G02670, OMERI06G14270, OMERI03G29270, OMERI02G06080, OMERI06G16550, OMERI02G29580, OMERI12G04540, OMERI06G11340, OMERI03G28970, OMERI08G08970, OMERI09G11300, OMERI03G11990, OMERI12G05490, OMERI07G20210, OMERI03G38010, OMERI01G40260, OMERI03G21270, OMERI10G00270, OMERI02G15300, OMERI12G09900, OMERI09G04060, OMERI07G15320,
OMERI11G16490, OMERI06G08340, OMERI02G34090, OMERI08G00830, OMERI03G01400, OMERI02G25810, OMERI10G05980, OMERI02G34910, OMERI01G19630, OMERI01G42330, OMERI02G00290, OMERI08G00890, OMERI07G08110, OMERI03G29090, OMERI07G21190, OMERI03G31310, OMERI01G10160, OMERI02G14430, OMERI05G01200, OMERI09G09560, OMERI07G19180, OMERI06G21980, OMERI09G07590, OMERI07G18200, OMERI07G02060,
OMERI08G08200, OMERI06G17740, OMERI03G29250, OMERI01G10730, TRNA_191, OMERI03G19580, OMERI03G29200, OMERI01G28340, OMERI03G00620, OMERI03G17800, OMERI05G07910, OMERI02G31720, OMERI07G20720, OMERI12G02590, OMERI02G02050, OMERI01G24500, OMERI09G03610, OMERI12G10660, OMERI07G09870, OMERI05G03420, OMERI10G14410, OMERI11G06760, OMERI06G22360, OMERI11G09590, OMERI10G06480,
OMERI11G15670, OMERI03G00860, OMERI07G17510, OMERI11G13670, OMERI05G11010, OMERI07G18070, OMERI04G11280, OMERI12G02920, OMERI05G16990, OMERI05G21060, OMERI01G00170, OMERI05G01000, OMERI07G03630, OMERI07G01950, OMERI09G07430, OMERI01G37130, OMERI11G11550, OMERI11G07900, OMERI04G09420, OMERI09G01910, OMERI05G13190, OMERI10G03470, OMERI01G24310, OMERI07G15740, OMERI08G13200,
OMERI11G13640, OMERI03G16700, OMERI03G32950, OMERI01G08480, OMERI02G30080, OMERI08G13150, OMERI03G00650, OMERI06G06500, OMERI02G18720, OMERI03G08270, OMERI06G21430, OMERI02G04150, OMERI08G08530, OMERI01G10840, OMERI01G28170, OMERI06G24910, OMERI06G06660, OMERI04G00890, OMERI11G18940, OMERI12G04170, OMERI12G13340, OMERI01G21790, OMERI02G25750, OMERI06G01590, OMERI07G11010,
OMERI07G16250, OMERI01G03420, NCRNA_931, OMERI09G11610, OMERI05G11070, OMERI04G06180, OMERI02G01330, OMERI03G29810, OMERI04G02270, OMERI04G24910, OMERI09G03320, OMERI03G20820, OMERI12G13080, OMERI09G00890, OMERI12G10100, OMERI07G05980, OMERI02G29100, OMERI08G06490, OMERI01G12560, OMERI06G05050, OMERI03G16570, OMERI09G07300, OMERI03G33930, OMERI10G01860, OMERI01G42430,
OMERI02G18840, OMERI07G14720, OMERI03G23050, OMERI01G36730, OMERI01G18410, OMERI04G11950, OMERI02G15510, OMERI02G10560, OMERI11G07980, OMERI11G09790, NCRNA_37, OMERI01G15270, OMERI06G25690, OMERI03G04300, OMERI02G21270, OMERI05G16530, OMERI01G31960, OMERI10G15100, OMERI08G04630, OMERI05G12560, OMERI07G11820, OMERI01G33280, OMERI05G16450, NCRNA_1318, MLO,
OMERI09G10290, OMERI11G15700, OMERI01G36350, OMERI08G16690, OMERI06G21480, OMERI07G11350, OMERI07G19620, OMERI01G28600, OMERI12G12880, OMERI06G17840, OMERI05G06020, OMERI12G00560, OMERI07G02980, OMERI07G10690, OMERI10G11780, OMERI05G11210, OMERI08G15540, OMERI03G06170, OMERI02G28040, OMERI01G27310, OMERI11G01640, OMERI05G20870, OMERI02G29340, OMERI07G21760, OMERI07G10620,
OMERI03G08250, OMERI02G23440, OMERI07G10190, OMERI09G02870, OMERI01G18970, OMERI02G18210, OMERI11G12310, OMERI01G42420, OMERI08G09790, OMERI12G08220, OMERI06G25620, OMERI08G11200, OMERI05G19690, OMERI03G02500, OMERI12G08690, OMERI03G35390, OMERI04G19740, OMERI01G26630, OMERI01G04890, OMERI05G19340, OMERI05G08720, OMERI07G03180, OMERI10G07570, OMERI10G10660, OMERI01G03500,
OMERI01G06340, OMERI03G31660, OMERI06G13800, OMERI02G03130, OMERI05G12290, OMERI06G01380, OMERI05G23110, OMERI10G03080, OMERI06G03820, OMERI10G08710, NCRNA_50, OMERI09G04980, OMERI12G11430, OMERI01G09280, OMERI02G19960, OMERI02G21540, OMERI01G41820, OMERI01G05710, OMERI06G25980, OMERI04G24480, OMERI02G07680, OMERI01G35710, OMERI06G18300, OMERI03G35780, OMERI04G23160,
OMERI11G05440, OMERI09G11400, OMERI05G10020, OMERI03G35180, OMERI01G32780, OMERI06G01630, OMERI05G07310, OMERI10G07650, OMERI06G06670, OMERI06G19230, OMERI05G05440, OMERI04G09180, OMERI09G01160, OMERI03G35680, OMERI03G31070, OMERI04G14340, OMERI05G15960, OMERI06G22060, OMERI12G00270, OMERI11G03240, OMERI08G08710, OMERI02G29850, OMERI01G02270, OMERI05G07320, OMERI03G37250,
OMERI08G06470, OMERI04G18270, OMERI03G15530, OMERI01G13560, OMERI01G36190, OMERI03G30570, OMERI05G13690, OMERI01G41580, OMERI08G00240, OMERI01G32910, OMERI02G31980, OMERI04G10200, OMERI07G16950, OMERI11G17330, OMERI07G09820, OMERI05G10000, OMERI05G03430, OMERI02G10060, OMERI02G32770, OMERI09G12150, OMERI12G06320, OMERI05G04210, OMERI02G13500, OMERI01G04240, OMERI06G05080,
OMERI01G41730, OMERI11G13210, OMERI01G00320, OMERI06G02200, OMERI01G22010, OMERI05G19580, OMERI02G33200, OMERI10G11700, OMERI05G04880, NCRNA_942, OMERI01G24760, OMERI08G15990, OMERI01G02110, OMERI12G07050, OMERI01G25890, OMERI08G02030, OMERI01G08300, OMERI03G13360, OMERI12G00570, OMERI01G05180, OMERI09G02620, OMERI12G13820, NCRNA_7046, OMERI12G10230, OMERI09G05760,
OMERI06G02510, MED20, OMERI07G13310, OMERI07G20220, OMERI06G27420, OMERI03G09800, OMERI03G27170, OMERI12G13310, OMERI01G35680, OMERI02G13280, OMERI03G00940, OMERI08G18840, OMERI08G12200, NCRNA_6943, OMERI03G13810, OMERI07G15110, OMERI09G00040, OMERI03G28360, OMERI09G14810, OMERI06G24070, OMERI03G24110, OMERI08G18100, OMERI03G00780, OMERI01G03350, OMERI11G05630,
OMERI01G04200, NCRNA_6745, OMERI05G00420, OMERI01G15280, OMERI03G37750, OMERI02G19110, OMERI07G07800, OMERI05G15950, OMERI11G01600, OMERI01G35300, OMERI01G31540, OMERI04G10920, OMERI03G36050, OMERI03G20560, OMERI12G11700, OMERI03G33790, OMERI01G26220, OMERI06G24820, OMERI12G09090, OMERI09G04590, OMERI01G03000, OMERI02G29530, OMERI07G10260, OMERI06G11900, OMERI09G14410,
OMERI03G30220, OMERI08G11620, OMERI05G11730, OMERI09G07370, OMERI09G05210, OMERI08G11190, OMERI02G18850, OMERI04G19280, OMERI02G32360, OMERI02G33590, OMERI06G18150, OMERI05G16740, OMERI02G19050, OMERI12G06830, OMERI09G10910, OMERI08G08260, OMERI06G09280, OMERI12G08470, OMERI07G13730, OMERI04G03270, OMERI04G16700, OMERI03G11270, OMERI11G17310, OMERI04G07960, OMERI05G10970,
OMERI03G29410, OMERI07G22630, OMERI02G19390, OMERI02G35550, OMERI05G13860, OMERI03G05460, OMERI01G38230, OMERI05G15720, OMERI07G01880, OMERI06G24490, OMERI01G15150, OMERI05G09890, OMERI02G08850, OMERI01G05480, OMERI05G11720, OMERI05G22730, OMERI01G02570, OMERI11G14190, OMERI09G08710, OMERI05G03080, OMERI04G23030, OMERI06G14580, OMERI04G11910, OMERI06G08150, OMERI03G03010,
OMERI01G05510, OMERI04G05330, OMERI04G11120, OMERI04G20800, OMERI10G14530, OMERI08G16230, OMERI03G17690, OMERI02G30360, OMERI02G20120, OMERI01G27150, OMERI02G05180, OMERI05G09640, OMERI07G11500, NCRNA_6728, OMERI05G18710, OMERI03G16860, OMERI04G06870, OMERI08G04480, OMERI10G03060, OMERI09G08830, OMERI01G08160, OMERI03G25120, OMERI03G18630, OMERI12G13350, OMERI01G07560,
OMERI12G08640, OMERI01G01720, OMERI03G29770, OMERI10G00740, OMERI03G04190, NCRNA_1886, OMERI06G17070, OMERI10G01210, OMERI01G23770, OMERI01G06580, OMERI02G21550, OMERI03G29970, OMERI03G27260, OMERI03G16870, OMERI03G34030, OMERI11G14290, OMERI09G10860, OMERI10G11650, OMERI03G32990, OMERI02G20330, OMERI08G02290, OMERI03G05920, OMERI07G07810, OMERI03G18020, OMERI05G03580,
OMERI04G12680, NCRNA_7075, OMERI02G21450, OMERI02G30750, OMERI09G02950, OMERI02G11690, OMERI03G22750, OMERI08G11880, OMERI10G06090, NCRNA_1249, OMERI04G26160, OMERI07G09030, OMERI02G22480, OMERI06G27910, OMERI09G12930, OMERI03G02470, OMERI06G20760, OMERI08G14920, OMERI08G13010, OMERI06G22140, OMERI03G10630, NCRNA_6989, OMERI03G26650, OMERI09G02320, OMERI08G15510,
OMERI05G14060, OMERI12G13360, OMERI11G13160, OMERI01G23900, OMERI08G01880, OMERI01G38010, OMERI04G14980, OMERI05G20440, OMERI01G14360, NCRNA_787, OMERI01G13960, OMERI01G12460, OMERI01G16020, OMERI02G36030, OMERI01G36720, OMERI08G00150, OMERI01G18640, OMERI06G23590, OMERI02G17290, OMERI12G10870, OMERI11G03860, OMERI07G00910, OMERI04G08580, OMERI04G11970, OMERI03G08260,
OMERI05G07500, OMERI05G14880, OMERI03G08820, OMERI05G13320, OMERI04G14540, OMERI12G09700, OMERI04G11730, OMERI02G05910, OMERI02G17820, OMERI02G26770, OMERI07G03780, OMERI08G06000, OMERI05G18110, OMERI08G10170, OMERI01G01500, OMERI01G13730, OMERI01G04800, OMERI04G00280, OMERI06G20700, OMERI05G02760, OMERI01G21380, OMERI01G37200, OMERI03G18030, OMERI06G02080, OMERI08G09640,
OMERI03G03540, OMERI08G01410, OMERI07G06910, OMERI07G23870, OMERI03G28400, OMERI08G15790, OMERI11G01270, OMERI02G10200, OMERI10G09100, OMERI02G09370, OMERI01G34610, OMERI12G12150, OMERI03G10230, OMERI02G03210, OMERI09G05520, OMERI07G16080, OMERI04G25490, OMERI05G02340, OMERI01G22710, OMERI03G15670, OMERI02G16930, OMERI03G03700, OMERI02G00370, OMERI06G21210, OMERI01G07710,
NCRNA_6945, OMERI08G08170, OMERI08G10740, OMERI10G13210, OMERI02G14890, OMERI08G04770, OMERI02G02040, OMERI05G08370, NCRNA_1007, OMERI05G23880, OMERI09G14690, OMERI01G02140, OMERI06G17220, OMERI02G22420, OMERI06G16560, OMERI01G17470, OMERI10G01870, OMERI03G33460, OMERI08G01510, OMERI09G08950, OMERI06G24750, OMERI02G22400, OMERI03G29960, OMERI05G16650, OMERI12G13240,
OMERI08G15040, OMERI08G09620, OMERI06G14040, OMERI07G04040, OMERI02G21840, OMERI08G14210, OMERI12G01750, OMERI01G07100, OMERI09G01240, OMERI05G21430, OMERI12G04130, OMERI05G19300, OMERI02G22680, OMERI09G03730, OMERI01G25260, OMERI01G17530, NCRNA_828, OMERI05G02310, OMERI02G29190, OMERI01G04840, OMERI04G13190, OMERI06G02600, OMERI09G01660, OMERI12G02440, OMERI07G07140,
NCRNA_298, OMERI10G04480, OMERI03G33870, OMERI01G26940, OMERI04G25650, OMERI04G24560, OMERI01G04290, OMERI03G13160, OMERI04G03040, OMERI08G13780, OMERI03G31730, OMERI01G16410, OMERI04G16410, OMERI11G05130, OMERI09G08110, OMERI07G17090, OMERI03G22490, NCRNA_1405, OMERI11G02720, OMERI03G35270, OMERI11G04490, OMERI04G07250, OMERI10G14040, OMERI03G29510, OMERI04G22930,
OMERI01G30610, OMERI04G01330, OMERI09G11480, OMERI09G11540, OMERI02G23690, OMERI01G37760, OMERI02G14530, OMERI04G12530, OMERI04G26050, OMERI01G02520, OMERI07G10940, OMERI07G01350, OMERI11G11540, OMERI03G24970, OMERI01G18330, OMERI06G02610, OMERI06G10800, OMERI11G12380, OMERI04G01780, OMERI06G01250, OMERI05G19470, OMERI03G19480, OMERI01G11360, OMERI11G08900, OMERI06G24330,
OMERI02G18270, OMERI02G17430, OMERI07G01370, OMERI07G22770, OMERI07G13180, OMERI06G26360, OMERI04G21690, OMERI03G14230, OMERI03G11300, OMERI03G23540, OMERI02G28560, OMERI08G15200, OMERI02G30460, OMERI05G13220, OMERI01G42040, OMERI09G00690, OMERI01G29050, OMERI04G15090, OMERI01G00460, OMERI03G09160, OMERI01G32640, TRNA_366, OMERI05G15610, OMERI01G12170, NCRNA_1282,
OMERI09G01940, OMERI04G07290, OMERI03G17630, OMERI01G10550, OMERI01G20400, OMERI02G16260, OMERI05G21380, OMERI05G09870, OMERI04G22470, OMERI03G28920, OMERI04G14330, OMERI07G16520, OMERI07G04250, OMERI04G16210, OMERI11G02520, OMERI02G23830, OMERI05G10470, OMERI04G23060, OMERI06G09290, OMERI02G22950, OMERI12G10640, OMERI07G14390, OMERI06G09040, OMERI03G27270, OMERI07G18560,
OMERI08G14060, OMERI05G02330, OMERI01G22980, OMERI02G21160, OMERI08G10910, OMERI01G32840, OMERI05G01170, OMERI08G12130, OMERI02G11860, OMERI11G13040, OMERI02G35430, NCRNA_7138, OMERI03G18260, OMERI01G36460, OMERI06G08680, OMERI12G00540, OMERI05G07600, OMERI07G14140, OMERI03G01700, OMERI05G13850, OMERI04G21560, OMERI04G21190, OMERI02G35790, OMERI03G09360, OMERI06G17080,
OMERI06G07420, OMERI12G14410, OMERI02G03940, OMERI05G22250, OMERI06G08100, OMERI07G06930, OMERI03G16320, OMERI05G06140, OMERI08G13540, OMERI10G02840, OMERI11G11390, OMERI09G07190, OMERI01G12630, OMERI07G22700, OMERI04G24710, NCRNA_855, OMERI05G07210, OMERI11G18120, OMERI11G14850, OMERI11G02820, OMERI04G09340, TRNA_315, OMERI05G14210, OMERI07G12450, OMERI02G22740,
OMERI04G13470, OMERI10G11040, OMERI03G18890, OMERI05G08120, OMERI11G03190, OMERI06G11140, OMERI05G11540, OMERI01G03750, OMERI03G22920, OMERI03G31150, OMERI04G12140, OMERI03G22820, OMERI07G08240, OMERI03G08020, OMERI10G12260, OMERI01G32310, OMERI01G36840, OMERI04G24770, OMERI02G16950, OMERI06G11840, OMERI03G06070, OMERI04G07790, OMERI05G23680, OMERI02G09240, OMERI09G03020,
OMERI08G14140, OMERI06G13490, OMERI01G14380, OMERI01G17800, OMERI11G03730, OMERI03G31080, OMERI02G29420, OMERI02G31690, OMERI06G27610, OMERI02G28700, OMERI11G18290, OMERI10G14370, OMERI07G22860, OMERI08G09580, OMERI06G05090, OMERI10G00010, OMERI04G05260, OMERI04G15720, OMERI05G00030, OMERI02G04020, OMERI04G23530, OMERI05G11920, OMERI05G21340, OMERI12G08310, OMERI03G14830,
OMERI04G11410, OMERI02G34830, OMERI03G36990, OMERI07G17910, OMERI05G02650, OMERI02G19010, OMERI02G20910, OMERI01G10850, OMERI12G14750, OMERI01G24180, OMERI02G20150, OMERI04G24440, OMERI12G04190, OMERI02G25550, OMERI12G04140, OMERI02G18660, OMERI03G30630, OMERI11G17970, OMERI12G14400, OMERI07G02630, OMERI06G07430, OMERI12G07790, OMERI03G17720, OMERI09G07620, OMERI11G11180,
OMERI07G10870, OMERI01G30540, OMERI01G20890, OMERI01G13280, OMERI02G34010, OMERI10G01810, OMERI09G05970, OMERI03G22460, OMERI09G10320, OMERI01G32230, OMERI03G12020, TRNA_137, OMERI07G03790, OMERI07G12980, OMERI07G06050, OMERI05G01270, OMERI12G13860, OMERI05G05510, OMERI07G13620, OMERI03G14090, OMERI10G12800, OMERI07G10880, OMERI01G26500, OMERI06G25340, OMERI09G14730,
OMERI03G00030, OMERI01G19460, OMERI01G31160, OMERI06G26680, OMERI09G11320, OMERI11G00990, OMERI03G15340, OMERI04G20490, NCRNA_1343, OMERI11G19330, OMERI08G17510, OMERI05G09240, OMERI05G23430, OMERI09G14020, OMERI07G07740, OMERI01G04540, OMERI10G13250, OMERI07G20940, OMERI03G34300, OMERI06G04080, OMERI02G20520, OMERI05G17750, OMERI07G14040, OMERI07G04010, OMERI04G15350,
OMERI01G26850, OMERI05G20250, OMERI03G27650, OMERI05G19870, OMERI11G14000, OMERI10G03130, OMERI09G01220, OMERI04G09470, TRNA_386, OMERI03G37160, OMERI07G01120, OMERI12G11040, OMERI03G18870, OMERI07G03640, TRNA_225, OMERI02G35450, OMERI09G02570, OMERI09G10040, OMERI02G33480, OMERI07G07310, OMERI08G12190, OMERI10G05720, OMERI01G11590, OMERI10G07820, OMERI07G00840,
OMERI11G13960, OMERI08G08640, OMERI12G08200, OMERI09G09450, OMERI11G08930, OMERI01G00810, OMERI08G16030, OMERI04G18550, OMERI02G32260, OMERI10G03090, OMERI08G10370, OMERI06G17230, OMERI03G34050, OMERI06G06940, OMERI10G06010, OMERI02G29370, OMERI01G23540, OMERI12G02870, OMERI02G24240, OMERI01G35880, OMERI10G12110, OMERI01G21600, NCRNA_1654, OMERI08G07640, OMERI06G18320,
OMERI06G05780, OMERI09G02000, OMERI02G19690, OMERI03G18050, OMERI05G15580, OMERI02G34550, OMERI04G07010, OMERI06G10310, OMERI04G01300, OMERI01G37920, OMERI09G14240, OMERI02G03230, OMERI04G25640, OMERI04G06020, OMERI09G13600, OMERI03G34150, OMERI11G14260, OMERI09G06580, OMERI03G35940, OMERI01G37480, OMERI01G06940, OMERI02G03990, OMERI11G11430, OMERI01G02670, OMERI02G15900,
OMERI07G10110, OMERI10G03420, OMERI12G07520, OMERI01G02500, OMERI03G01510, OMERI11G01130, OMERI06G02030, OMERI02G27690, OMERI07G06800, OMERI01G16890, OMERI10G15090, OMERI07G02610, OMERI12G05860, OMERI08G08960, NCRNA_229, OMERI02G22490, OMERI05G18750, OMERI03G13940, OMERI10G14060, OMERI03G18250, OMERI05G11180
